Organism: Methylacidimicrobium tartarophylax. Proteins placed by automatic annotation (unreviewed entries).

Sub-pathway: pyridoxine 5'-phosphate from D-erythrose 4-phosphate
Step 5 of 5: pyridoxine 5'-phosphate synthase (EC 2.6.99.2). Genes: pdxJ (MAMT_02008, A0A5E6MI65)
  3-amino-2-oxopropyl phosphate + 1-deoxy-D-xylulose 5-phosphate = pyridoxine 5'-phosphate + phosphate + 2 H2O + H(+) [RHEA:15265]

Pathway: pyridoxine 5'-phosphate biosynthesis (cofactor biosynthesis) in Methylacidimicrobium tartarophylax.
